Organism: Crocosphaera chwakensis CCY0110. Proteins placed by automatic annotation (unreviewed entries).

Member. Genes: CY0110_07169 (A3IU83)
  C-terminal L-cysteinyl-[HypE protein] + carbamoyl phosphate + ATP + H2O = C-terminal S-carboxamide-L-cysteinyl-[HypE protein] + AMP + phosphate + diphosphate + H(+) [RHEA:55636]

Pathway: [NiFe] hydrogenase maturation (protein modification) in Crocosphaera chwakensis CCY0110.
